Pathway: ABC transporters - Kangiella aquimarina
KEGG pathway kam02010
Organism: Kangiella aquimarina (Prokaryotes > Bacteria > other Gammaproteobacteria > Kangiella)
Projected from a reference pathway through KEGG orthologs, so not all of it need apply to this organism.
Only part of this genome's gene assignments is listed here.
Class: Environmental Information Processing > Membrane transport

## Interactions and regulation (reference wiring, genes placed by orthology)
  Orthophosphate is linked to the complex of pstB + pstA (relation type not given).
  Capsular polysaccharide is linked to SR900_10070 [kpsT] (relation type not given).
  Sodium cation is linked to SR900_05210 [natA] (relation type not given).
  Fe3+ is linked to SR900_06030 [afuC] (relation type not given).
  Lipoprotein is linked to lolD (relation type not given).
  Lipopolysaccharide is linked to the complex of lptB + lptG + lptF (relation type not given).
  Heme is linked to the complex of ccmA + ccmB + ccmC (relation type not given).
  Dipeptide/Heme/5-Aminolevulinate is linked to the complex of SR900_05135 [dppF] + SR900_05140 [dppD] + SR900_05145 [dppC] (relation type not given).

## Genes
  SR900_06030: ABC transporter ATP-binding protein [K02010; EC 7.2.2.7]
  pstB (SR900_04390): phosphate ABC transporter ATP-binding protein PstB [K02036; EC 7.3.2.1]
  pstA (SR900_04385): phosphate transport system permease protein [K02038]
  ccmA (SR900_06495): heme ABC exporter ATP-binding protein CcmA [K02193; EC 7.6.2.5]
  ccmB (SR900_06500): heme exporter protein B [K02194]
  ccmC (SR900_06505): heme exporter protein C [K02195]
  ccmD (SR900_06510): heme exporter protein D [K02196]
  lptB (SR900_11385): LPS export ABC transporter ATP-binding protein [K06861; EC 7.5.2.5]
  lptF (SR900_05740): lipopolysaccharide export system permease protein [K07091]
  SR900_10070: ABC transporter ATP-binding protein [K09689; EC 7.6.2.12]
  SR900_05210: ATP-binding cassette domain-containing protein [K09697; EC 7.2.2.4]
  lolD (SR900_07815): lipoprotein-releasing system ATP-binding protein [K09810; EC 7.6.2.-]
  ftsX (SR900_02170): cell division transport system permease protein [K09811]
  ftsE (SR900_02175): cell division transport system ATP-binding protein [K09812]
  msbA (SR900_07860): lipid A export permease/ATP-binding protein MsbA [K11085; EC 7.5.2.6]
  lptG (SR900_05745): lipopolysaccharide export system permease protein [K11720]
  SR900_05145: ABC transporter permease subunit [K12370]
  SR900_05140: ABC transporter ATP-binding protein [K12371]
  SR900_05135: ABC transporter ATP-binding protein [K12372]
